One subsystem of EMBL GEMs Corynebacterium atypicum R2070, a genome-scale metabolic model of Corynebacterium atypicum R2070: 12 reactions and 12 genes.
The model file names no subsystems; reactions are grouped by the subsystem or pathway that their identifiers have in BiGG, VMH, KEGG or MetaCyc, so a group may be only a fragment of its pathway.

1. Aspartate kinase, EC 2.7.2.4
   L-Aspartate + ATP <-> 4-Phospho-L-aspartate + ADP  (cytosol)
   Genes: WP_038604105.1

2. Aspartate-semialdehyde dehydrogenase, EC 1.2.1.11
   L-Aspartate 4-semialdehyde + Nicotinamide adenine dinucleotide phosphate + Phosphate <-> 4-Phospho-L-aspartate + H+ + Nicotinamide adenine dinucleotide phosphate - reduced  (cytosol)
   Genes: WP_038604107.1

3. Homoserine dehydrogenase (NADPH), EC 1.1.1.3
   L-Homoserine + Nicotinamide adenine dinucleotide phosphate <-> L-Aspartate 4-semialdehyde + H+ + Nicotinamide adenine dinucleotide phosphate - reduced  (cytosol)
   Genes: WP_038608167.1

4. Dihydrodipicolinate synthase
   L-Aspartate 4-semialdehyde + Pyruvate -> 2,3-Dihydrodipicolinate + H+ + 2 H2O  (cytosol)
   Genes: WP_038605127.1

5. Dihydrodipicolinate reductase (NADPH), EC 1.3.1.26
   2,3-Dihydrodipicolinate + H+ + Nicotinamide adenine dinucleotide phosphate - reduced -> Nicotinamide adenine dinucleotide phosphate + 2,3,4,5-Tetrahydrodipicolinate  (cytosol)
   Genes: WP_038605121.1

6. Tetrahydrodipicolinate succinylase, EC 2.3.1.117
   H2O + Succinyl-CoA + 2,3,4,5-Tetrahydrodipicolinate -> Coenzyme A + N-Succinyl-2-L-amino-6-oxoheptanedioate  (cytosol)
   Genes: WP_038605996.1

7. Succinyldiaminopimelate transaminase, EC 2.6.1.17
   2-Oxoglutarate + N-Succinyl-LL-2,6-diaminoheptanedioate <-> L-Glutamate + N-Succinyl-2-L-amino-6-oxoheptanedioate  (cytosol)
   Genes: WP_051866878.1

8. Homoserine kinase, EC 2.7.1.39
   ATP + L-Homoserine -> ADP + H+ + O-Phospho-L-homoserine  (cytosol)
   Genes: WP_038608165.1

9. Threonine synthase, EC 4.2.3.1
   H2O + O-Phospho-L-homoserine -> Phosphate + L-Threonine  (cytosol)
   Genes: WP_038606231.1

10. Succinyl-diaminopimelate desuccinylase, EC 3.5.1.18
   H2O + N-Succinyl-LL-2,6-diaminoheptanedioate -> LL-2,6-Diaminoheptanedioate + Succinate  (cytosol)
   Genes: WP_038605991.1

11. Diaminopimelate epimerase, EC 5.1.1.7
   LL-2,6-Diaminoheptanedioate <-> Meso-2,6-Diaminoheptanedioate  (cytosol)
   Genes: WP_038605158.1

12. Diaminopimelate decarboxylase, EC 4.1.1.20
   Meso-2,6-Diaminoheptanedioate + H+ -> CO2 + L-Lysine  (cytosol)
   Genes: WP_084168300.1

Subsystem: Threonine and Lysine Metabolism